Murein Biosynthesis in Bartonella rattaustraliani AUST NH4
Subsystem of EMBL GEMs Bartonella rattaustraliani AUST NH4, a genome-scale metabolic model of Bartonella rattaustraliani AUST NH4. It holds 5 reactions and 5 genes.
The model file names no subsystems; reactions are grouped by the subsystem or pathway that their identifiers have in BiGG, VMH, KEGG or MetaCyc, so a group may be only a fragment of its pathway.

- H2O + Two linked disacharide pentapeptide and tripeptide murein units (uncrosslinked, middle of chain) → D-Alanine + Two linked disacharide tetrapeptide and tripeptide murein units (uncrosslinked, middle of chain) in the periplasm. Murein D,D-carboxypeptidase (murein5p3p) (periplasm) (EC 3.4.16.4), encoded by WP_019223011.1 or WP_026088198.1.
- 2 Undecaprenyl-diphospho-N-acetylmuramoyl-(N-acetylglucosamine)-L-ala-D-glu-meso-2,6-diaminopimeloyl-D-ala-D-ala [cytosol] → 2 H+ [cytosol] + 2 Undecaprenyl diphosphate [cytosol] + Two linked disacharide pentapeptide murein units (uncrosslinked, middle of chain) [periplasm]. Murein polymerizing transglycosylase, encoded by WP_019223558.1 or WP_019223712.1 or WP_026088110.1.
- Two linked disacharide pentapeptide murein units (uncrosslinked, middle of chain) → D-Alanyl-D-alanine + Two disacharide linked murein units, pentapeptide corsslinked tripeptide (A2pm->A2pm) (middle of chain) in the periplasm. Murein crosslinking transpeptidase 1B:(A2pm->A2pm) (periplasm), no gene assigned.
- H2O + Two linked disacharide pentapeptide murein units (uncrosslinked, middle of chain) → D-Alanine + Two linked disacharide pentapeptide and tetrapeptide murein units (uncrosslinked, middle of chain) in the periplasm. Murein D,D-carboxypeptidase (murein5p5p) (periplasm) (EC 3.4.16.4), encoded by WP_019223011.1 or WP_026088198.1.
- H2O + Two linked disacharide pentapeptide and tetrapeptide murein units (uncrosslinked, middle of chain) → D-Alanine + Two linked disacharide tetrapeptide murein units (uncrosslinked, middle of chain) in the periplasm. Murein D,D-carboxypeptidase (murein5p4p) (periplasm) (EC 3.4.16.4), encoded by WP_019223011.1 or WP_026088198.1.